Complex: Predicted complex EDAR-IFNAR1-IFNB1-KIT and others
Organism: Homo sapiens
Complex Portal accession: CPX-10569

Components:
1. IFNB1 (Interferon beta, UniProt P01574)
2. KIT (Mast/stem cell growth factor receptor Kit, UniProt P10721)
3. IFNAR1 (Interferon alpha/beta receptor 1, UniProt P17181)
4. MOSPD1 (Motile sperm domain-containing protein 1, UniProt Q9UJG1)
5. EDAR (Tumor necrosis factor receptor superfamily member EDAR, UniProt Q9UNE0)

hu.MAP: huMAP3_14996.1
Evidence: machine learning method evidence used in automatic assertion (ECO:0008004)